# Nucleocytoplasmic transport - Drepanopeziza brunnea
KEGG pathway mbe03013
Organism: Drepanopeziza brunnea (Eukaryotes > Fungi > Ascomycetes > Leotiomycetes)
Projected from a reference pathway through KEGG orthologs, so not all of it need apply to this organism.
Class: Genetic Information Processing > Translation

The exchange of molecules between the nucleus and cytoplasm is mediated through nuclear pore complexes (NPCs) embedded in the nuclear envelope. The NPC is composed of highly conserved, distinct structural modules: the inner pore ring, the cytoplasmic and nuclear rings as well as the cytoplasmic filaments and the nuclear basket. Nuclear transport receptors (e.g. importins and exportins) mediate translocation of cargos through the NPC. Cargo proteins harbouring a nuclear export signal (NES) bind to exportins and Ran-GTP to form an export complex in the nucleoplasm. Nuclear export of bulk mRNA is provided by the non-karyopherin transport proteins TAP-p15 in a Ran-GTP-independent manner. Several EJC factors are known to function in mRNA export.

## Genes
* MBM_07351: putative translation elongation factor 1 alpha [K03231]
* MBM_00778: 60S ribosomal export protein NMD3 [K07562]
* MBM_01092: TPR/MLP1/MLP2-like protein [K09291]
* MBM_08012: ubiquitin-conjugating enzyme E2 I [K10577]
* MBM_07342: DEAD/DEAH box helicase [K12812; EC 5.6.2.7]
* MBM_03487: RNA-binding protein 8A [K12876]
* MBM_05747: Mago nashi domain protein [K12877]
* MBM_03643: guanylate kinase [K12878]
* MBM_00536: THO complex subunit 2 [K12879]
* MBM_09781: WD domain-containing protein [K12880]
* MBM_04801: RNA binding protein [K12881]
* MBM_09545: protein mlo3-like protein [K12881]
* MBM_03206: cap binding protein [K12882]
* MBM_04453: nuclear cap binding protein subunit 2 [K12883]
* MBM_02718: eukaryotic initiation factor 4A-12 [K13025; EC 5.6.2.7]
* MBM_04815: PWI domain mRNA processing protein [K13171]
* MBM_06145: putative THO complex subunit 5 [K13174]
* MBM_09790: protein transport protein SEC13 [K14004]
* MBM_02565: mRNA export factor mex67 [K14284]
* MBM_07821: Nuclear transport factor 2 domain containing protein [K14285]
* MBM_02387: exportin-T [K14288]
* MBM_03017: exportin-5 [K14289]
* MBM_00465: exportin [K14290]
* MBM_06466: importin subunit beta-1 [K14293]
* MBM_01291: RNA binding protein [K14294]
* MBM_01063: nucleoporin SONB [K14297]
* MBM_05050: Poly(A)+ RNA export protein [K14298]
* MBM_01740: WD domain-containing protein [K14299]
* MBM_05032: hypothetical protein [K14300]
* MBM_08599: hypothetical protein [K14301]
* MBM_02598: hypothetical protein [K14306]
* MBM_07597: hypothetical protein [K14308]
* MBM_04370: nucleoporin-interacting protein NIC96 [K14309]
* MBM_07034: nuclear pore complex subunit [K14310]
* MBM_07690: hypothetical protein [K14311]
* MBM_06634: hypothetical protein [K14312]
* MBM_05076: nuclear envelope protein [K14315]
* MBM_02286: ran GTPase activating protein 1 [K14319]
* MBM_08849: Sin3-associated polypeptide Sap18 [K14324]
* MBM_07605: RNA recognition domain-containing protein [K14325]
* MBM_04678: RNA helicase [K14326; EC 5.6.2.5, 5.6.2.3]
* MBM_01743: MIF4G domain-containing protein [K14327]
* MBM_05200: nonsense-mediated mRNA decay protein [K14328]
* MBM_01921: importin subunit alpha-6/7 [K15042]
* MBM_01701: transportin-3 [K15436]
* MBM_03632: exportin-2 (importin alpha re-exporter) [K18423]
* MBM_06509: DEAD/DEAH box helicase [K18655; EC 5.6.2.7]
* MBM_03702: GLE1-like protein [K18723]
* MBM_06918: nuclear pore complex component [K18724]
* MBM_06877: hypothetical protein [K18725]
* MBM_00234: transportin-1 [K18752]
* MBM_06442: importin-4 [K20221]
* MBM_09398: importin-5 [K20222]
* MBM_09343: importin-7 [K20223]
* MBM_09425: importin-9 [K20224]
* MBM_01573: endoplasmic reticulum protein [K20724]
* MBM_06790: protein ELYS [K25129]
* MBM_03886: importin-11 [K25201]
